Polypeptide chain elongation in Candidatus Regiella insecticola 5.15

Class: Protein biosynthesis. Proteins placed by automatic annotation (unreviewed entries).

Other members. Genes: efp (Rin_00015780, G2H0J9)
